L-tryptophan biosynthesis in Sphingomonas ginsenosidivorax

Class: Amino-acid biosynthesis. Proteins placed by automatic annotation (unreviewed entries).

Sub-pathway: L-tryptophan from chorismate
Step 1 of 5: anthranilate synthase (EC 4.1.3.27). Genes: trpE (FSB78_03345, A0A5C6UCC8)
  chorismate + L-glutamine = anthranilate + pyruvate + L-glutamate + H(+) [RHEA:21732]
Step 2 of 5: anthranilate phosphoribosyltransferase (EC 2.4.2.18). Genes: trpD (FSB78_03330, A0A5C6UB35)
  N-(5-phospho-beta-D-ribosyl)anthranilate + diphosphate = 5-phospho-alpha-D-ribose 1-diphosphate + anthranilate [RHEA:11768]
Step 3 of 5: phosphoribosylanthranilate isomerase (EC 5.3.1.24). Genes: trpF (FSB78_08635, A0A5C6UGD7)
  N-(5-phospho-beta-D-ribosyl)anthranilate = 1-(2-carboxyphenylamino)-1-deoxy-D-ribulose 5-phosphate [RHEA:21540]
Step 4 of 5: indole-3-glycerol-phosphate synthase (EC 4.1.1.48). Genes: trpC (FSB78_03325, A0A5C6UD96)
  1-(2-carboxyphenylamino)-1-deoxy-D-ribulose 5-phosphate + H(+) = (1S,2R)-1-C-(indol-3-yl)glycerol 3-phosphate + CO2 + H2O [RHEA:23476]
Step 5 of 5: tryptophan synthase (EC 4.2.1.20). Genes: trpB (FSB78_08640, A0A5C6UE97), trpA (FSB78_08645, A0A5C6UF23)
  (1S,2R)-1-C-(indol-3-yl)glycerol 3-phosphate + L-serine = D-glyceraldehyde 3-phosphate + L-tryptophan + H2O [RHEA:10532]
